Predicted complex CCDC120-CTU2-CYTH4-NEU4 and others
Organism: Homo sapiens
Complex Portal accession: CPX-22201

Components:
CTU2 (Cytoplasmic tRNA 2-thiolation protein 2, UniProt Q2VPK5)
RPUSD2 (Pseudouridylate synthase RPUSD2, UniProt Q8IZ73)
NEU4 (Sialidase-4, UniProt Q8WWR8)
CCDC120 (Coiled-coil domain-containing protein 120, UniProt Q96HB5)
CYTH4 (Cytohesin-4, UniProt Q9UIA0)

hu.MAP: huMAP3_10285.1
Evidence: machine learning method evidence used in automatic assertion (ECO:0008004)